Pathway: Selenocompound metabolism - Dickeya fangzhongdai DSM 101947
KEGG pathway dfn00450
Organism: Dickeya fangzhongdai DSM 101947 (Prokaryotes > Bacteria > Enterobacteria > Dickeya)
The steps and any description are KEGG's general ones. This genome's genes are matched to them by orthology.
Class: Metabolism > Metabolism of other amino acids

[Reactions]
- L-Selenocysteine => L-Alanine + Hydrogen selenide. L-Selenocysteine + Reduced acceptor <=> Hydrogen selenide + L-Alanine + Acceptor (R03599, EC 4.4.1.16). Catalysed by cysteine desulfurase / selenocysteine lyase: CVE23_13495.
- Selenate => Adenylyl selenate. ATP + Selenate <=> Diphosphate + Adenylyl selenate (R04929, EC 2.7.7.4). Catalysed by sulfate adenylyltransferase subunit 1: CVE23_17670; sulfate adenylyltransferase subunit 2: CVE23_17675.
- Se-Methyl-L-selenocysteine => Methaneselenol. Se-Methyl-L-selenocysteine + H2O <=> Pyruvate + Ammonia + Methaneselenol (R09366, EC 4.4.1.1). Catalysed by cystathionine gamma-lyase: CVE23_12345.
- L-Selenocysteine => L-Selenocystathionine. O-Phosphorylhomoserine + L-Selenocysteine <=> L-Selenocystathionine + Orthophosphate (R04944, EC 2.5.1.48). Catalysed by cystathionine gamma-synthase: CVE23_21240.
- L-Selenocystathionine => Selenohomocysteine. L-Selenocystathionine + H2O <=> Selenohomocysteine + Ammonia + Pyruvate (R04941, EC 4.4.1.13). Catalysed by cysteine-S-conjugate beta-lyase: CVE23_01870; cysteine-S-conjugate beta-lyase: CVE23_04550, CVE23_16110.
- Selenohomocysteine => L-Selenomethionine. Selenohomocysteine + 5-Methyltetrahydropteroyltri-L-glutamate <=> L-Selenomethionine + Tetrahydropteroyltri-L-glutamate (R09365, EC 2.1.1.13, 2.1.1.14). Catalysed by 5-methyltetrahydrofolate--homocysteine methyltransferase: CVE23_20005; 5-methyltetrahydropteroyltriglutamate--homocysteine methyltransferase: CVE23_00935, CVE23_12450.
- L-Selenomethionine => Methaneselenol. L-Selenomethionine + H2O <=> Methaneselenol + Ammonia + 2-Oxobutanoate (R04770, EC 4.4.1.1). Catalysed by cystathionine gamma-lyase: CVE23_12345.
- L-Selenomethionine => Selenomethionyl-tRNA(Met). ATP + L-Selenomethionine + tRNA(Met) <=> AMP + Diphosphate + Selenomethionyl-tRNA(Met) (R04773, EC 6.1.1.10). Catalysed by methionyl-tRNA synthetase: metG (CVE23_07095).
- L-Selenocysteine => L-Selenocystathionine. O-Succinyl-L-homoserine + L-Selenocysteine <=> L-Selenocystathionine + Succinate (R04946, EC 2.5.1.48). Catalysed by cystathionine gamma-synthase: CVE23_21240.
- Selenite => Hydrogen selenide. Hydrogen selenide + 3 NADP+ + 3 H2O <=> Selenite + 3 NADPH + 5 H+ (R03596, EC 1.8.1.9). Catalysed by thioredoxin reductase (NADPH): CVE23_09980.
- Methylselenic acid => Methaneselenol. 2 NADPH + 2 H+ + Methylselenic acid <=> 2 NADP+ + 2 H2O + Methaneselenol (R09372, EC 1.8.1.9). Catalysed by thioredoxin reductase (NADPH): CVE23_09980.

[Compounds on the reference map, across all species]
Protein; L-Alanine; Hydrogen selenide; Dimethyl selenide; Selenophosphoric acid; L-Selenomethionine; Selenomethionyl-tRNA(Met); Selenite; Adenylyl selenate; L-Selenocysteine; Se-Methyl-L-selenocysteine; Se-Methylselenomethionine; gamma-Glutamyl-Se-methylselenocysteine; Selenate; Selenohomocysteine; L-Selenocystathionine; Methaneselenol; L-Seryl-tRNA(Sec); L-Selenocysteinyl-tRNA(Sec); O-Phosphoseryl-tRNA(Sec); Selenodiglutathione; Glutathioselenol; Trimethylselenonium; 1-Methylseleno-N-acetyl-D-galactosamine; Methylselenic acid; Methylselenopyruvate; Methylselenocysteine Se-oxide
